A KEGG organism pathway
Organism: Kosakonia sp. MUSA4 (Prokaryotes > Bacteria > Enterobacteria > Kosakonia)
Derived from the reference map by orthology, which does not show that the pathway is active here.

Reaction sequence 1:
1. UDP-glucose => UDP-glucuronate. UDP-glucose + H2O + 2 NAD+ <=> UDP-glucuronate + 2 NADH + 2 H+ (R00286, EC 1.1.1.22). Catalysed by UDPglucose 6-dehydrogenase: C0557_16370.
2. UDP-glucuronate <=> UDP-D-galacturonate (R01385, EC 5.1.3.6). Catalysed by UDP-glucuronate 4-epimerase: C0557_16360.

Reaction sequence 2 (genes listed for only part of it):
1. Ascorbate => L-Ascorbate 6-phosphate. Protein N(pi)-phospho-L-histidine + Ascorbate <=> Protein histidine + L-Ascorbate 6-phosphate (R07671, EC 2.7.1.194). Catalysed by ascorbate PTS system EIIA or EIIAB component: C0557_17440; ascorbate PTS system EIIB component: C0557_17435; ascorbate PTS system EIIC component: C0557_17430.
2. L-Ascorbate 6-phosphate => 3-Dehydro-L-gulonate 6-phosphate. Reaction R07677. No gene is listed for this step.
3. 3-Dehydro-L-gulonate 6-phosphate => L-Xylulose 5-phosphate. 3-Dehydro-L-gulonate 6-phosphate + H+ <=> L-Xylulose 5-phosphate + CO2 (R07125, EC 4.1.1.85). Catalysed by 3-dehydro-L-gulonate-6-phosphate decarboxylase: sgbH (C0557_06580).
4. L-Xylulose 5-phosphate => L-Ribulose 5-phosphate. L-Ribulose 5-phosphate <=> L-Xylulose 5-phosphate (R03244, EC 5.1.3.22). Catalysed by L-ribulose-5-phosphate 3-epimerase: C0557_06585.
5. L-Ribulose 5-phosphate <=> D-Xylulose 5-phosphate (R05850, EC 5.1.3.4). Catalysed by L-ribulose-5-phosphate 4-epimerase: araD (C0557_02960), araD (C0557_06590).

Further reactions:
L-Gulonate <=> L-Gulono-1,4-lactone. L-Gulono-1,4-lactone + H2O <=> L-Gulonate (R02933, EC 3.1.1.17). Catalysed by gluconolactonase: C0557_25695.
D-Glucuronolactone <=> D-Glucarate. D-Glucuronolactone + NAD+ + 2 H2O <=> D-Glucarate + NADH + H+ (R02957, EC 1.2.1.3). Catalysed by aldehyde dehydrogenase (NAD+): C0557_11480.
D-Glucarate <=> 5-Dehydro-4-deoxy-D-glucarate. D-Glucarate <=> 5-Dehydro-4-deoxy-D-glucarate + H2O (R02752, EC 4.2.1.40). Catalysed by glucarate dehydratase: gudD (C0557_03780).
2,5-Dioxopentanoate <=> 2-Oxoglutarate. 2,5-Dioxopentanoate + NADP+ + H2O <=> 2-Oxoglutarate + NADPH + H+ (R00264, EC 1.2.1.3). Catalysed by aldehyde dehydrogenase (NAD+): C0557_11480.
5-Dehydro-4-deoxy-D-glucarate <=> 2-Hydroxy-3-oxopropanoate + Pyruvate. 5-Dehydro-4-deoxy-D-glucarate <=> Pyruvate + 2-Hydroxy-3-oxopropanoate (R02754, EC 4.1.2.20). Catalysed by 2-dehydro-3-deoxyglucarate aldolase: C0557_23225.
2-Hydroxy-3-oxopropanoate + Pyruvate <=> 2-Dehydro-3-deoxy-D-glucarate (R03277, EC 4.1.2.20). Catalysed by 2-dehydro-3-deoxyglucarate aldolase: C0557_23225.
D-Glucarate <=> 2-Dehydro-3-deoxy-D-glucarate. D-Glucarate <=> 2-Dehydro-3-deoxy-D-glucarate + H2O (R08056, EC 4.2.1.40). Catalysed by glucarate dehydratase: gudD.
3-Dehydro-L-gulonate <=> (4R,5S)-4,5,6-Trihydroxy-2,3-dioxohexanoate. 3-Dehydro-L-gulonate + NAD+ <=> (4R,5S)-4,5,6-Trihydroxy-2,3-dioxohexanoate + NADH + H+ (R02637, EC 1.1.1.130). Catalysed by 3-dehydro-L-gulonate 2-dehydrogenase: C0557_06555.
3-Dehydro-L-gulonate <=> (4R,5S)-4,5,6-Trihydroxy-2,3-dioxohexanoate. 3-Dehydro-L-gulonate + NADP+ <=> (4R,5S)-4,5,6-Trihydroxy-2,3-dioxohexanoate + NADPH + H+ (R02639, EC 1.1.1.130). Catalysed by 3-dehydro-L-gulonate 2-dehydrogenase: C0557_06555.
D-Galactarate <=> 5-Dehydro-4-deoxy-D-glucarate. D-Galactarate <=> 5-Dehydro-4-deoxy-D-glucarate + H2O (R05608, EC 4.2.1.42). Catalysed by galactarate dehydratase: garD (C0557_23235); L-talarate/galactarate dehydratase: C0557_12245.
3-Dehydro-L-gulonate => 3-Dehydro-L-gulonate 6-phosphate. 3-Dehydro-L-gulonate + ATP <=> 3-Dehydro-L-gulonate 6-phosphate + ADP (R07127, EC 2.7.1.53). Catalysed by L-xylulokinase: C0557_06575.

The pathway described above: Ascorbate and aldarate metabolism - Kosakonia sp. MUSA4
KEGG pathway kou00053
Class: Metabolism > Carbohydrate metabolism

Modules complete in this genome:
UDP-GlcA/GalA biosynthesis, UDP-Glc => UDP-GlcA => UDP-GalA (M00999)
